Organism: Paenibacillus ginsengarvi. Proteins placed by automatic annotation (unreviewed entries).

Member: anhydro-N-acetylmuramic acid kinase (EC 2.7.1.170). Genes: anmK (D7M11_07840, A0A3B0CMG9)
  1,6-anhydro-N-acetyl-beta-muramate + ATP + H2O = N-acetyl-D-muramate 6-phosphate + ADP + H(+) [RHEA:24952]

Pathway: peptidoglycan recycling (cell wall biogenesis) in Paenibacillus ginsengarvi.
